AGORA2 Collinsella aerofaciens ERR2230145: Glutamate metabolism
Organism: Collinsella aerofaciens ERR2230145
5 reactions and 10 genes.

reaction | equation | compartment | EC | gene rule | PMID
GLUR: glutamate racemase | D-Glutamate <-> L-glutamate | cytosol | 5.1.1.3 | ERR2230145.contigs.RAST.CDS.1883 | -
GLNS: Glutamine Synthetase | ATP + L-glutamate + Ammonium -> ADP + L-glutamine + H+ + phosphate | cytosol | 6.3.1.2 | ERR2230145.contigs.RAST.CDS.834 or ERR2230145.contigs.RAST.CDS.786 | -
GLUN: glutaminase | L-glutamine + H2O -> L-glutamate + Ammonium | cytosol | 1.4.1.13, 1.4.7.1, 3.5.1.2, 3.5.1.38, 4.3.3.6, 6.3.4.2, 6.3.5.2, 6.3.5.4, 6.3.5.5 | ERR2230145.contigs.RAST.CDS.431 | -
GLUDy: glutamate dehydrogenase (NADP) | L-glutamate + H2O + NADP+ <-> 2-Oxoglutarate + H+ + NADPH + Ammonium | cytosol | 1.4.1.4 | ERR2230145.contigs.RAST.CDS.967 | -
GLUOX: L-Glutamate:NADP+ oxidoreductase (transaminating) | 2 L-glutamate + NADP+ <-> 2-Oxoglutarate + L-glutamine + H+ + NADPH | cytosol | 1.4.1.13 | ERR2230145.contigs.RAST.CDS.720 and (ERR2230145.contigs.RAST.CDS.721 or ERR2230145.contigs.RAST.CDS.1696 or ERR2230145.contigs.RAST.CDS.1778 or ERR2230145.contigs.RAST.CDS.775) | -